O-Antigen nucleotide sugar biosynthesis - Crateriforma conspicua
KEGG pathway ccop00541
Organism: Crateriforma conspicua (Prokaryotes > Bacteria > Planctomycetota > Crateriforma)
The steps and any description are KEGG's general ones. This genome's genes are matched to them by orthology.
Class: Metabolism > Glycan biosynthesis and metabolism

CMP-KDO biosynthesis, ribulose-5P => CMP-KDO (module M00063, complete in this genome):
(1) D-Ribulose 5-phosphate <=> D-Arabinose 5-phosphate. D-Arabinose 5-phosphate <=> D-Ribulose 5-phosphate (R01530, EC 5.3.1.13). Catalysed by arabinose-5-phosphate isomerase: kpsF (Mal65_10550).
(2) D-Arabinose 5-phosphate => 3-Deoxy-D-manno-octulosonate 8-phosphate. 3-Deoxy-D-manno-octulosonate 8-phosphate + Orthophosphate <=> Phosphoenolpyruvate + D-Arabinose 5-phosphate + H2O (R03254, EC 2.5.1.55). Catalysed by 2-dehydro-3-deoxyphosphooctonate aldolase (KDO 8-P synthase): kdsA (Mal65_44960).
(3) 3-Deoxy-D-manno-octulosonate 8-phosphate => 3-Deoxy-D-manno-octulosonate. 3-Deoxy-D-manno-octulosonate 8-phosphate + H2O <=> 3-Deoxy-D-manno-octulosonate + Orthophosphate (R03350, EC 3.1.3.45). Catalysed by 3-deoxy-D-manno-octulosonate 8-phosphate phosphatase (KDO 8-P phosphatase): kdsC (Mal65_10560).
(4) 3-Deoxy-D-manno-octulosonate => CMP-3-deoxy-D-manno-octulosonate. CTP + 3-Deoxy-D-manno-octulosonate <=> Diphosphate + CMP-3-deoxy-D-manno-octulosonate (R03351, EC 2.7.7.38). Catalysed by 3-deoxy-manno-octulosonate cytidylyltransferase (CMP-KDO synthetase): kpsU (Mal65_46730).

GDP-L-Fuc biosynthesis, GDP-Man => GDP-L-Fuc (module M01016, complete in this genome):
(1) GDP-mannose => GDP-4-dehydro-6-deoxy-D-mannose. GDP-mannose <=> GDP-4-dehydro-6-deoxy-D-mannose + H2O (R00888, EC 4.2.1.47). Catalysed by GDPmannose 4,6-dehydratase: gmd_1 (Mal65_23120), gmd_2 (Mal65_28350).
(2) GDP-4-dehydro-6-deoxy-D-mannose => GDP-L-fucose. GDP-L-fucose + NADP+ <=> GDP-4-dehydro-6-deoxy-D-mannose + NADPH + H+ (R05692, EC 1.1.1.271). Catalysed by GDP-L-fucose synthase: fcl (Mal65_23110).

CDP-Tyv biosynthesis, Glc-1P => CDP-Par => CDP-Tyv (module M01029, partly present):
(1) D-Glucose 1-phosphate <=> CDP-glucose. CTP + D-Glucose 1-phosphate <=> Diphosphate + CDP-glucose (R00956, EC 2.7.7.33). Catalysed by glucose-1-phosphate cytidylyltransferase: rfbF (Mal65_03400).
(2) CDP-glucose => CDP-4-dehydro-6-deoxy-D-glucose. CDP-glucose <=> CDP-4-dehydro-6-deoxy-D-glucose + H2O (R02426, EC 4.2.1.45). Catalysed by CDP-glucose 4,6-dehydratase: rfbG (Mal65_03410).
(3) CDP-4-dehydro-6-deoxy-D-glucose => CDP-4-dehydro-3,6-dideoxy-D-glucose. CDP-4-dehydro-3,6-dideoxy-D-glucose + NAD+ + H2O <=> CDP-4-dehydro-6-deoxy-D-glucose + NADH + H+ (R03391, EC 1.17.1.1). Catalysed by CDP-4-dehydro-6-deoxyglucose reductase, E1: vioA (Mal65_03420). Alternatively: CDP-4-dehydro-3,6-dideoxy-D-glucose + NADP+ + H2O <=> CDP-4-dehydro-6-deoxy-D-glucose + NADPH + H+ (R03392, EC 1.17.1.1). Catalysed by CDP-4-dehydro-6-deoxyglucose reductase, E1: vioA.
(4) CDP-4-dehydro-3,6-dideoxy-D-glucose => CDP-3,6-dideoxy-D-glucose. Reaction R04265. No gene is listed for this step.
(5) CDP-3,6-dideoxy-D-glucose <=> CDP-3,6-dideoxy-D-mannose (R04266, EC 5.1.3.10). Catalysed by CDP-paratose 2-epimerase: rfbE (Mal65_01080).

dTDP-L-Rha biosynthesis, Glc-1P => dTDP-L-Rha (module M00793, partly present):
(1) D-Glucose 1-phosphate => dTDP-glucose. dTTP + D-Glucose 1-phosphate <=> Diphosphate + dTDP-glucose (R02328, EC 2.7.7.24). Catalysed by glucose-1-phosphate thymidylyltransferase: rmlA1 (Mal65_23910), rmlA2 (Mal65_51050).
(2) dTDP-glucose => dTDP-4-oxo-6-deoxy-D-glucose. dTDP-glucose <=> dTDP-4-oxo-6-deoxy-D-glucose + H2O (R06513, EC 4.2.1.46). Catalysed by dTDP-glucose 4,6-dehydratase: rfbB_2 (Mal65_28810), rffG (Mal65_51030).
(3) dTDP-4-oxo-6-deoxy-D-glucose <=> dTDP-4-dehydro-beta-L-rhamnose (R06514, EC 5.1.3.13). Catalysed by dTDP-4-dehydrorhamnose 3,5-epimerase: rfbC (Mal65_03440).
(4) dTDP-4-dehydro-beta-L-rhamnose => dTDP-L-rhamnose. Reaction R02777. No gene is listed for this step.

UDP-GalNAcA biosynthesis, UDP-GlcNAc => UDP-GalNAcA (module M01036, partly present):
(1) UDP-N-acetyl-alpha-D-glucosamine => UDP-N-acetyl-2-amino-2-deoxy-D-glucuronate. UDP-N-acetyl-alpha-D-glucosamine + 2 NAD+ + H2O <=> UDP-N-acetyl-2-amino-2-deoxy-D-glucuronate + 2 NADH + 2 H+ (R00421, EC 1.1.1.136). Catalysed by UDP-N-acetyl-D-glucosamine dehydrogenase: wbpA (Mal65_28190).
(2) UDP-N-acetyl-2-amino-2-deoxy-D-glucuronate <=> UDP-N-acetyl-D-galactosaminuronic acid (R08706, EC 5.1.3.45). Catalysed by UDP-N-acetylglucosamine/UDP-N-acetyl-alpha-D-glucosaminouronate 4-epimerase: Mal65_28180.
(3) From the substrate of step 1: UDP-N-acetyl-alpha-D-glucosamine <=> UDP-N-acetyl-D-galactosamine (R00418, EC 5.1.3.7). Catalysed by UDP-N-acetylglucosamine/UDP-N-acetyl-alpha-D-glucosaminouronate 4-epimerase: Mal65_28180.
(4) UDP-N-acetyl-D-galactosamine => UDP-N-acetyl-D-galactosaminuronic acid. Reaction R06894. No gene is listed for this step.

Further reactions:
- UDP-glucose => UDP-glucuronate. UDP-glucose + H2O + 2 NAD+ <=> UDP-glucuronate + 2 NADH + 2 H+ (R00286, EC 1.1.1.22). Catalysed by UDPglucose 6-dehydrogenase: tuaD (Mal65_01090).
- UDP-N-acetyl-2-amino-2-deoxy-D-glucuronate => UDP-2-acetamido-2-deoxy-alpha-D-ribo-hex-3-uluronate. UDP-N-acetyl-2-amino-2-deoxy-D-glucuronate + NAD+ <=> UDP-2-acetamido-2-deoxy-alpha-D-ribo-hex-3-uluronate + NADH + H+ (R10140, EC 1.1.1.335). Catalysed by UDP-N-acetyl-2-amino-2-deoxyglucuronate dehydrogenase: gfo_2 (Mal65_22430).
- UDP-N-acetyl-alpha-D-glucosamine <=> UDP-N-acetyl-D-mannosamine (R00420, EC 5.1.3.14). Catalysed by UDP-N-acetylglucosamine 2-epimerase (non-hydrolysing): wecB (Mal65_39350).
- D-Mannose 1-phosphate <=> GDP-mannose. GTP + D-Mannose 1-phosphate <=> Diphosphate + GDP-mannose (R00885, EC 2.7.7.13). Catalysed by mannose-1-phosphate guanylyltransferase: manC (Mal65_20890).
- D-Glucose 1-phosphate <=> UDP-glucose. UTP + D-Glucose 1-phosphate <=> Diphosphate + UDP-glucose (R00289, EC 2.7.7.9). Catalysed by UTP--glucose-1-phosphate uridylyltransferase: gtaB (Mal65_07220).
- N-Acetyl-alpha-D-glucosamine 1-phosphate => UDP-N-acetyl-alpha-D-glucosamine. UTP + N-Acetyl-alpha-D-glucosamine 1-phosphate <=> Diphosphate + UDP-N-acetyl-alpha-D-glucosamine (R00416, EC 2.7.7.23). Catalysed by UDP-N-acetylglucosamine/UDP-N-acetylgalactosamine diphosphorylase: Mal65_09200; UDP-N-acetylglucosamine pyrophosphorylase: glmU_2 (Mal65_37090).

Modules complete in this genome:
- CMP-KDO biosynthesis, ribulose-5P => CMP-KDO (M00063)
- GDP-L-Fuc biosynthesis, GDP-Man => GDP-L-Fuc (M01016)
